A KEGG organism pathway
Organism: Nitrosopumilus zosterae (Prokaryotes > Archaea > Nitrososphaerota > Nitrosopumilus)
Genes are placed on KEGG's reference pathway by orthology. The organism may not use every step.

## Reactions
- (S)-2-Hydroxyglutarate => 2-Oxoglutarate. (S)-2-Hydroxyglutarate + Quinone <=> 2-Oxoglutarate + Hydroquinone (R12217, EC 1.1.5.13). Catalysed by (S)-2-hydroxyglutarate dehydrogenase: NZOSNM25_001614.
- Acetoacetyl-CoA => Acetyl-CoA. 2 Acetyl-CoA <=> CoA + Acetoacetyl-CoA (R00238, EC 2.3.1.9). Catalysed by acetyl-CoA C-acetyltransferase: NZOSNM25_000149, NZOSNM25_001093.

The pathway described above: Lysine degradation - Nitrosopumilus zosterae
KEGG pathway nzt00310
Class: Metabolism > Amino acid metabolism
